DNA replication in Brevundimonas bullata

Class: Genetic information processing. Proteins placed by automatic annotation (unreviewed entries).

Member: ribonucleoside-diphosphate reductase (EC 1.17.4.1). Genes: HNP32_001877 (A0A7W7IPY2), HNP32_001881 (A0A7W7N4D1)
  a 2'-deoxyribonucleoside 5'-diphosphate + [thioredoxin]-disulfide + H2O = a ribonucleoside 5'-diphosphate + [thioredoxin]-dithiol [RHEA:23252]
